# Selenocompound metabolism - Pigmentibacter sp. JX0631
KEGG pathway pij00450
Organism: Pigmentibacter sp. JX0631 (Prokaryotes > Bacteria > Bdellovibrionota > Pigmentibacter)
Genes are placed on KEGG's reference pathway by orthology. The organism may not use every step.
Class: Metabolism > Metabolism of other amino acids

Reactions:
- L-Selenocysteine => L-Alanine + Hydrogen selenide. L-Selenocysteine + Reduced acceptor <=> Hydrogen selenide + L-Alanine + Acceptor (R03599, EC 4.4.1.16). Catalysed by cysteine desulfurase / selenocysteine lyase: QEJ31_12710.
- Se-Methyl-L-selenocysteine => Methaneselenol. Se-Methyl-L-selenocysteine + H2O <=> Pyruvate + Ammonia + Methaneselenol (R09366, EC 4.4.1.1). Catalysed by cystathionine gamma-lyase: QEJ31_06180.
- L-Selenocystathionine => Selenohomocysteine. L-Selenocystathionine + H2O <=> Selenohomocysteine + Ammonia + Pyruvate (R04941, EC 4.4.1.13). Catalysed by cysteine-S-conjugate beta-lyase: QEJ31_08310.
- Selenohomocysteine => L-Selenomethionine. Selenohomocysteine + 5-Methyltetrahydropteroyltri-L-glutamate <=> L-Selenomethionine + Tetrahydropteroyltri-L-glutamate (R09365, EC 2.1.1.13, 2.1.1.14). Catalysed by 5-methyltetrahydrofolate--homocysteine methyltransferase: metH (QEJ31_12630); 5-methyltetrahydropteroyltriglutamate--homocysteine methyltransferase: metE (QEJ31_11690); methionine synthase / methylenetetrahydrofolate reductase (NADH): QEJ31_12640.
- L-Selenomethionine => Methaneselenol. L-Selenomethionine + H2O <=> Methaneselenol + Ammonia + 2-Oxobutanoate (R04770, EC 4.4.1.1). Catalysed by cystathionine gamma-lyase: QEJ31_06180.
- L-Selenomethionine => Selenomethionyl-tRNA(Met). ATP + L-Selenomethionine + tRNA(Met) <=> AMP + Diphosphate + Selenomethionyl-tRNA(Met) (R04773, EC 6.1.1.10). Catalysed by methionyl-tRNA synthetase: metG (QEJ31_05690).
- Selenite => Hydrogen selenide. Hydrogen selenide + 3 NADP+ + 3 H2O <=> Selenite + 3 NADPH + 5 H+ (R03596, EC 1.8.1.9). Catalysed by thioredoxin reductase (NADPH): trxB (QEJ31_05935).
- Methylselenic acid => Methaneselenol. 2 NADPH + 2 H+ + Methylselenic acid <=> 2 NADP+ + 2 H2O + Methaneselenol (R09372, EC 1.8.1.9). Catalysed by thioredoxin reductase (NADPH): trxB.
